S-adenosylmethioninamine biosynthesis in Promerops cafer

Class: Amine and polyamine biosynthesis. Proteins placed by automatic annotation (unreviewed entries).

Sub-pathway: S-adenosylmethioninamine from S-adenosyl-L-methionine
Step 1 of 1: adenosylmethionine decarboxylase (EC 4.1.1.50). Genes: Amd1 (PROCAF_R03083, A0A7K6XI77)
  S-adenosyl-L-methionine + H(+) = S-adenosyl 3-(methylsulfanyl)propylamine + CO2 [RHEA:15981]
